Pathway: mRNA surveillance pathway - Methanolobus psychrophilus
KEGG pathway mpy03015
Organism: Methanolobus psychrophilus (Prokaryotes > Archaea > Methanobacteriota > Methanolobus)
Derived from the reference map by orthology, which does not show that the pathway is active here.
Class: Genetic Information Processing > Translation

## Genes
  Mpsy_1670: peptide chain release factor 1 [K03265]
  Mpsy_1228: cell division protein pelota [K06965]
